Pathway: Terpenoid backbone biosynthesis - Pandoraea sputorum
KEGG pathway pspu00900
Organism: Pandoraea sputorum (Prokaryotes > Bacteria > Betaproteobacteria > Pandoraea)
Derived from the reference map by orthology, which does not show that the pathway is active here.
Only part of this genome's gene assignments is listed here.
Class: Metabolism > Metabolism of terpenoids and polyketides

Terpenoids, also known as isoprenoids, are a large class of natural products consisting of isoprene (C5) units. There are two biosynthetic pathways, the mevalonate pathway and the non-mevalonate pathway or the MEP/DOXP pathway, for the terpenoid building blocks: isopentenyl diphosphate (IPP) and dimethylallyl diphosphate (DMAPP). The action of prenyltransferases then generates higher-order building blocks: geranyl diphosphate (GPP), farsenyl diphosphate (FPP), and geranylgeranyl diphosphate (GGPP), which are the precursors of monoterpenoids (C10), sesquiterpenoids (C15), and diterpenoids (C20), respectively. Condensation of these building blocks gives rise to the precursors of sterols (C30) and carotenoids (C40). The MEP/DOXP pathway is absent in higher animals and fungi, but in green plants the MEP/DOXP and mevalonate pathways co-exist in separate cellular compartments. The MEP/DOXP pathway, operating in the plastids, is responsible for the formation of essential oil monoterpenes and linalyl acetate, some sesquiterpenes, diterpenes, and carotenoids and phytol. The mevalonate pathway, operating in the cytosol, gives rise to triterpenes, sterols, and most sesquiterpenes.

## C5 isoprenoid biosynthesis, non-mevalonate pathway (module M00096, partly present)
1) D-Glyceraldehyde 3-phosphate + Pyruvate <=> 1-Deoxy-D-xylulose 5-phosphate. Pyruvate + D-Glyceraldehyde 3-phosphate <=> 1-Deoxy-D-xylulose 5-phosphate + CO2 (R05636, EC 2.2.1.7). Catalysed by 1-deoxy-D-xylulose-5-phosphate synthase: NA29_21005.
2) 1-Deoxy-D-xylulose 5-phosphate => 2-C-Methyl-D-erythritol 4-phosphate. 2-C-Methyl-D-erythritol 4-phosphate + NADP+ <=> 1-Deoxy-D-xylulose 5-phosphate + NADPH + H+ (R05688, EC 1.1.1.267). Catalysed by 1-deoxy-D-xylulose-5-phosphate reductoisomerase: NA29_17375.
3) 2-C-Methyl-D-erythritol 4-phosphate => 4-(Cytidine 5'-diphospho)-2-C-methyl-D-erythritol. 2-C-Methyl-D-erythritol 4-phosphate + CTP <=> 4-(Cytidine 5'-diphospho)-2-C-methyl-D-erythritol + Diphosphate (R05633, EC 2.7.7.60). Catalysed by 2-C-methyl-D-erythritol 4-phosphate cytidylyltransferase: NA29_14240.
4) 4-(Cytidine 5'-diphospho)-2-C-methyl-D-erythritol => 2-Phospho-4-(cytidine 5'-diphospho)-2-C-methyl-D-erythritol. 4-(Cytidine 5'-diphospho)-2-C-methyl-D-erythritol + ATP <=> 2-Phospho-4-(cytidine 5'-diphospho)-2-C-methyl-D-erythritol + ADP (R05634, EC 2.7.1.148). Catalysed by 4-diphosphocytidyl-2-C-methyl-D-erythritol kinase: NA29_07000.
5) 2-Phospho-4-(cytidine 5'-diphospho)-2-C-methyl-D-erythritol => 2-C-Methyl-D-erythritol 2,4-cyclodiphosphate. 2-Phospho-4-(cytidine 5'-diphospho)-2-C-methyl-D-erythritol <=> 2-C-Methyl-D-erythritol 2,4-cyclodiphosphate + CMP (R05637, EC 4.6.1.12). Catalysed by 2-C-methyl-D-erythritol 2,4-cyclodiphosphate synthase: NA29_14245.
6) 2-C-Methyl-D-erythritol 2,4-cyclodiphosphate => 1-Hydroxy-2-methyl-2-butenyl 4-diphosphate. 2-C-Methyl-D-erythritol 2,4-cyclodiphosphate + 2 Reduced ferredoxin <=> 1-Hydroxy-2-methyl-2-butenyl 4-diphosphate + H2O + 2 Oxidized ferredoxin (R08689, EC 1.17.7.1). Catalysed by (E)-4-hydroxy-3-methylbut-2-enyl-diphosphate synthase: NA29_18565. Alternatively: 1-Hydroxy-2-methyl-2-butenyl 4-diphosphate + H2O + Oxidized flavodoxin <=> 2-C-Methyl-D-erythritol 2,4-cyclodiphosphate + Reduced flavodoxin (R10859, EC 1.17.7.3). Catalysed by (E)-4-hydroxy-3-methylbut-2-enyl-diphosphate synthase: NA29_18565.
7) 1-Hydroxy-2-methyl-2-butenyl 4-diphosphate => Isopentenyl diphosphate. Reaction R05884.
8) Isopentenyl diphosphate <=> Dimethylallyl diphosphate. Reaction R01123.

## C10-C20 isoprenoid biosynthesis, bacteria (module M00364, partly present)
1) Dimethylallyl diphosphate + Isopentenyl diphosphate => Geranyl diphosphate. Dimethylallyl diphosphate + Isopentenyl diphosphate <=> Diphosphate + Geranyl diphosphate (R01658, EC 2.5.1.1). Catalysed by farnesyl diphosphate synthase: NA29_12165.
2) Geranyl diphosphate + Isopentenyl diphosphate => trans,trans-Farnesyl diphosphate. Geranyl diphosphate + Isopentenyl diphosphate <=> Diphosphate + trans,trans-Farnesyl diphosphate (R02003, EC 2.5.1.10). Catalysed by farnesyl diphosphate synthase: NA29_12165.
3) trans,trans-Farnesyl diphosphate + Isopentenyl diphosphate => Geranylgeranyl diphosphate. Reaction R02061.

## Further reactions
- Acetyl-CoA <=> Acetoacetyl-CoA. 2 Acetyl-CoA <=> CoA + Acetoacetyl-CoA (R00238, EC 2.3.1.9). Catalysed by acetyl-CoA C-acetyltransferase: NA29_04855, NA29_06345, NA29_14150, NA29_14175, NA29_14505, NA29_23450.
- trans-Anhydromevalonate 5-phosphate => Isopentenyl phosphate. trans-Anhydromevalonate 5-phosphate <=> Isopentenyl phosphate + CO2 (R12895, EC 4.1.1.126). Catalysed by flavin prenyltransferase: NA29_01730.
- trans,trans-Farnesyl diphosphate => di-trans,poly-cis-Undecaprenyl diphosphate. trans,trans-Farnesyl diphosphate + 8 Isopentenyl diphosphate <=> di-trans,poly-cis-Undecaprenyl diphosphate + 8 Diphosphate (R06447, EC 2.5.1.31). Catalysed by undecaprenyl diphosphate synthase: NA29_17385.
- trans,trans-Farnesyl diphosphate => all-trans-Octaprenyl diphosphate. trans,trans-Farnesyl diphosphate + 5 Isopentenyl diphosphate <=> all-trans-Octaprenyl diphosphate + 5 Diphosphate (R09248, EC 2.5.1.90). Catalysed by octaprenyl-diphosphate synthase: NA29_01270.
- S-Farnesyl protein => Protein C-terminal S-farnesyl-L-cysteine. S-Farnesyl protein + H2O <=> Protein C-terminal S-farnesyl-L-cysteine + Peptide (R09845, EC 3.4.24.84). Catalysed by STE24 endopeptidase: NA29_19835.
